Organism: Vaccinium macrocarpon
Source: MapMan bin assignment (PLAZA 5.0)

Cytoplasm-localized complex (8):
vmacro00331, vmacro06561, vmacro10111, vmacro13171, vmacro14253, vmacro17163, vmacro20853, vmacro22225

Recruitment factor (6):
vmacro22379, vmacro18042, vmacro00404, vmacro18041, vmacro16411, vmacro10656

Plasma membrane-localized (1):
vmacro06372

MapMan bin: Phytohormone action > abscisic acid > perception and signalling > receptor activities
Identifier: 11.1.2.1
Parent bin: Phytohormone action > abscisic acid > perception and signalling
Child terms with annotated genes: Phytohormone action > abscisic acid > perception and signalling > receptor activities > cytoplasm-localized receptor complex (8); Phytohormone action > abscisic acid > perception and signalling > receptor activities > recruitment factor (CAR) (6); Phytohormone action > abscisic acid > perception and signalling > receptor activities > plasma membrane-localized receptor (GTG) (1)
